Adenosylcobalamin biosynthesis in Moorella mulderi DSM 14980

Class: Cofactor biosynthesis. Proteins placed by automatic annotation (unreviewed entries).

Sub-pathway: cob(II)yrinate a,c-diamide from sirohydrochlorin (anaerobic route)
Step 6 of 10: cobalt-precorrin-5B (C(1))-methyltransferase (EC 2.1.1.195). Genes: cbiD (MOMUL_26170, A0A151ATW5)
  Co-precorrin-5B + S-adenosyl-L-methionine = Co-precorrin-6A + S-adenosyl-L-homocysteine [RHEA:26285]
Step 10 of 10: cobyrinate a,c-diamide synthase (glutamine-hydrolyzing) (EC 6.3.5.11). Genes: cobB_3 (MOMUL_26290, A0A151ATZ1)
  cob(II)yrinate + 2 L-glutamine + 2 ATP + 2 H2O = cob(II)yrinate a,c diamide + 2 L-glutamate + 2 ADP + 2 phosphate + 2 H(+) [RHEA:26289]

Sub-pathway: adenosylcobalamin from cob(II)yrinate a,c-diamide
Step 5 of 7: adenosylcobinamide-phosphate guanylyltransferase (EC 2.7.7.62); adenosylcobinamide kinase (EC 2.7.1.156). Genes: cobU (MOMUL_26160, A0A151ATY4)
  adenosylcob(III)inamide phosphate + GTP + H(+) = adenosylcob(III)inamide-GDP + diphosphate [RHEA:22712]
  adenosylcob(III)inamide + ATP = adenosylcob(III)inamide phosphate + ADP + H(+) [RHEA:15769]
  adenosylcob(III)inamide + GTP = adenosylcob(III)inamide phosphate + GDP + H(+) [RHEA:15765]
Step 7 of 7: adenosylcobinamide-GDP ribazoletransferase (EC 2.7.8.26). Genes: cobS (MOMUL_26310, A0A151AU77)
  alpha-ribazole 5'-phosphate + adenosylcob(III)inamide-GDP = adenosylcob(III)alamin 5'-phosphate + GMP + H(+) [RHEA:23560]
  alpha-ribazole + adenosylcob(III)inamide-GDP = adenosylcob(III)alamin + GMP + H(+) [RHEA:16049]

Not placed at a step:
Member: threonine-phosphate decarboxylase (EC 4.1.1.81). Genes: cobD (MOMUL_26330, A0A151AU49)
  O-phospho-L-threonine + H(+) = (R)-1-aminopropan-2-yl phosphate + CO2 [RHEA:11492]
Other members. Genes: cbiL (MOMUL_26200, A0A151ATW0), cobQ_2 (MOMUL_26270, A0A151ATX2), cbiT (MOMUL_26190, A0A151ATY0), cobH (MOMUL_26260, A0A151ATY9), cbiH (MOMUL_26230, A0A151AU38), cobK_2 (MOMUL_26240, A0A151AU58), cbiF (MOMUL_26210, A0A151AU67), cbiE (MOMUL_26180, A0A151AUK8), cbiB (MOMUL_26280, A0A151AUL9), cbiM (MOMUL_09710, A0A151AZW1), cobK_1 (MOMUL_09700, A0A151B044), cbiN (MOMUL_09720, A0A151B080)
